Thiamine diphosphate biosynthesis in Oleidesulfovibrio alaskensis G20

Class: Cofactor biosynthesis. Proteins placed by automatic annotation (unreviewed entries).

Sub-pathway: thiamine phosphate from 4-amino-2-methyl-5-diphosphomethylpyrimidine and 4-methyl-5-(2-phosphoethyl)-thiazole
Step 1 of 1: thiamine phosphate synthase (EC 2.5.1.3). Genes: thiE (Dde_1379, Q312G8)
  4-methyl-5-(2-phosphooxyethyl)-thiazole + 4-amino-2-methyl-5-(diphosphooxymethyl)pyrimidine + H(+) = thiamine phosphate + diphosphate [RHEA:22328]
  2-(2-carboxy-4-methylthiazol-5-yl)ethyl phosphate + 4-amino-2-methyl-5-(diphosphooxymethyl)pyrimidine + 2 H(+) = thiamine phosphate + CO2 + diphosphate [RHEA:47848]
  2-[(2R,5Z)-2-carboxy-4-methylthiazol-5(2H)-ylidene]ethyl phosphate + 4-amino-2-methyl-5-(diphosphooxymethyl)pyrimidine + 2 H(+) = thiamine phosphate + CO2 + diphosphate [RHEA:47844]
Step 1 of 1: thiamine phosphate synthase (EC 2.5.1.3). Genes: thiE (Dde_1558, Q311P1)
  2-(2-carboxy-4-methylthiazol-5-yl)ethyl phosphate + 4-amino-2-methyl-5-(diphosphooxymethyl)pyrimidine + 2 H(+) = thiamine phosphate + CO2 + diphosphate [RHEA:47848]
  2-[(2R,5Z)-2-carboxy-4-methylthiazol-5(2H)-ylidene]ethyl phosphate + 4-amino-2-methyl-5-(diphosphooxymethyl)pyrimidine + 2 H(+) = thiamine phosphate + CO2 + diphosphate [RHEA:47844]
  4-methyl-5-(2-phosphooxyethyl)-thiazole + 4-amino-2-methyl-5-(diphosphooxymethyl)pyrimidine + H(+) = thiamine phosphate + diphosphate [RHEA:22328]

Sub-pathway: thiamine diphosphate from thiamine phosphate
Step 1 of 1: thiamine-phosphate kinase (EC 2.7.4.16). Genes: thiL (Dde_3570, Q30VD3)
  thiamine phosphate + ATP = thiamine diphosphate + ADP [RHEA:15913]

Not placed at a step:
Other members. Genes: Dde_2688 (Q30XW2)
